L-leucine biosynthesis in Cucurbita maxima

Class: Amino-acid biosynthesis. Proteins placed by automatic annotation (unreviewed entries).

Sub-pathway: L-leucine from 3-methyl-2-oxobutanoate
Step 1 of 4: 2-isopropylmalate synthase (EC 2.3.3.13). Genes: LOC111482524 (A0A6J1J7V5)
  3-methyl-2-oxobutanoate + acetyl-CoA + H2O = (2S)-2-isopropylmalate + CoA + H(+) [RHEA:21524]
Step 3 of 4: 3-isopropylmalate dehydrogenase (EC 1.1.1.85). Genes: LOC111493011 (A0A6J1KE29)
  (2R,3S)-3-isopropylmalate + NAD(+) = 4-methyl-2-oxopentanoate + CO2 + NADH [RHEA:32271]

Not placed at a step:
Other members. Genes: LOC111471179 (A0A6J1IC64)
